L-threonine biosynthesis in Micromonospora echinofusca

Class: Amino-acid biosynthesis. Proteins placed by automatic annotation (unreviewed entries).

Sub-pathway: L-threonine from L-aspartate
Step 1 of 5: aspartate kinase (EC 2.7.2.4). Genes: GA0070610_5975 (A0A1C5GIG7)
  L-aspartate + ATP = 4-phospho-L-aspartate + ADP [RHEA:23776]
Step 2 of 5: aspartate-semialdehyde dehydrogenase (EC 1.2.1.11). Genes: asd (GA0070610_0774, A0A1C5G4D2), asd (GA0070610_5976, A0A1C5GIF8)
  L-aspartate 4-semialdehyde + phosphate + NADP(+) = 4-phospho-L-aspartate + NADPH + H(+) [RHEA:24284]
Step 3 of 5: homoserine dehydrogenase (EC 1.1.1.3). Genes: GA0070610_0657 (A0A1C5G3M5)
  L-homoserine + NAD(+) = L-aspartate 4-semialdehyde + NADH + H(+) [RHEA:15757]
  L-homoserine + NADP(+) = L-aspartate 4-semialdehyde + NADPH + H(+) [RHEA:15761]
Step 4 of 5: homoserine kinase (EC 2.7.1.39). Genes: thrB (GA0070610_0662, A0A1C5G416)
  L-homoserine + ATP = O-phospho-L-homoserine + ADP + H(+) [RHEA:13985]
Step 5 of 5: threonine synthase (EC 4.2.3.1). Genes: GA0070610_0658 (A0A1C5G3L5)
  O-phospho-L-homoserine + H2O = L-threonine + phosphate [RHEA:10840]
